# Human cytomegalovirus infection - Mandrillus leucophaeus (drill)
KEGG pathway mleu05163
Organism: Mandrillus leucophaeus (drill) (Eukaryotes > Animals > Mammals > Primates)
Projected from a reference pathway through KEGG orthologs, so not all of it need apply to this organism.
Class: Human Diseases > Infectious disease: viral

Human cytomegalovirus (HCMV) is an enveloped, double-stranded DNA virus that is a member of beta-herpesvirus family. HCMV is best known for causing significant morbidity and mortality in immunocompromised populations. As with other herpesviruses, HCMV gB and gH/gL envelope glycoproteins are essential for virus entry. HCMV gB could activate the PDGFRA, and induce activation of the oncogenic PI3-K/AKT pathway. Though it is unlikely that HCMV by itself can act as an oncogenic factor, HCMV may have an oncomodulatory role, to catalyze an oncogenic process that has already been initiated. US28, one of the four HCMV-encoded vGPCRs (US27, US28, UL33 and UL78), also has a specific role in the oncomodulatory properties. In addition, HCMV has developed numerous mechanisms for manipulating the host immune system. The virally encoded US2, US3, US6 and US11 gene products all interfere with major histocompatibility complex (MHC) class I antigen presentation. HCMV encodes several immediate early (IE) antiapoptotic proteins (IE1, IE2, vMIA and vICA). These proteins might avoid immune clearance of infected tumor cells by cytotoxic lymphocytes and NK cells.

[Interactions and regulation (reference wiring, genes placed by orthology)]
  PDGFRA activates PIK3CA group (PIK3CA, PIK3CD, PIK3CB, PIK3R3, PIK3R1, PIK3R2) and GRB2.
  GRB2 activates SOS1/SOS2.
  SOS1/SOS2 activates HRAS/KRAS/NRAS.
  HRAS/KRAS/NRAS activates RAF1.
  RAF1 activates MAP2K1/MAP2K2 by phosphorylation.
  MAP2K1/MAP2K2 activates MAPK3/MAPK1 by phosphorylation.
  MAPK3/MAPK1 activates ELK1 and SP1.
  PIK3CA group activates Phosphatidylinositol-3,4,5-trisphosphate.
  Phosphatidylinositol-3,4,5-trisphosphate activates AKT3/AKT1/AKT2.
  AKT3/AKT1/AKT2 activates IKBKG/CHUK/IKBKB by phosphorylation.
  AKT3/AKT1/AKT2 inhibits the complex of TSC2 + TSC1.
  The complex of TSC2 + TSC1 inhibits RHEB.
  RHEB activates MTOR.
  MTOR activates RPS6KB1/RPS6KB2 by phosphorylation.
  IKBKG/CHUK/IKBKB indirectly activates NFKB1/RELA.
  EGFR activates GRB2.
  EGFR indirectly activates PIK3CA group.
  TNF activates TNFRSF1A.
  TNFRSF1A activates the complex of RIPK1 + TRADD + TRAF5 + TRAF2.
  The complex of RIPK1 + TRADD + TRAF5 + TRAF2 activates CHUK/IKBKB/IKBKG.
  CHUK/IKBKB/IKBKG phosphorylates NFKBIA.
  NFKBIA dissociates from NFKB1/RELA.
  NFKB1/RELA induces expression of CCL2, CCL5, CXCL8 and IL6.
  The complex of ITGAV + ITGB3 activates SRC.
  SRC activates RAC1 group (RAC1, RAC2, RAC3, 105546567 [RAC1]).
  RAC1 group inhibits RHOA.
  CGAS activates Cyclic GMP-AMP.
  Cyclic GMP-AMP activates STING1.
  STING1 activates TBK1.
  TBK1 activates IRF3 by phosphorylation.
  IRF3 induces expression of IFNA8 group (IFNA8, IFNA2, IFNA6, 105533798 [IFNA], 105537892 [IFNA], 105537894 [IFNA]) and IFNB1.
  IL1B activates IL1R1.
  IL1R1 indirectly activates CHUK/IKBKB/IKBKG.
  GNB1 group (GNB1, GNB2, GNB3, GNB4, GNB5, GNG2, GNG3, GNG12, GNGT1, GNGT2, 105550079 [GNG12]) activates PIK3CA group.
  AKT3/AKT1/AKT2 activates CHUK/IKBKB/IKBKG by phosphorylation.
  GNAQ/GNA11 activates PLCB2 group (PLCB2, PLCB3, PLCB1, PLCB4).
  PLCB2 group activates D-myo-Inositol 1,4,5-trisphosphate and Diacylglycerol.
  D-myo-Inositol 1,4,5-trisphosphate activates ITPR1/ITPR2/ITPR3.
  Calcium cation activates CALM2 group (CALM2, CALML4, CALM3, CALM1, CALML3, CALML5, CALML6).
  CALM2 group binds PPP3CA group (PPP3CA, PPP3CC, PPP3CB, PPP3R2).
  PPP3CA group activates NFATC1 group (NFATC1, NFATC2, NFATC3, NFATC4) by dephosphorylation.
  NFATC1 group induces expression of CXCL8 and PTGS2.
  PTGS2 indirectly activates Prostaglandin E2.
  Prostaglandin E2 activates PTGER1 group (PTGER1, PTGER2, PTGER3, PTGER4).
  PTGER1 group activates 105548339 [GNAS]/105548340 [GNAS], GNAI3 group (GNAI3, GNAI1, GNAI2, GNAO1) and GNB1 group.
  PIK3CA group indirectly activates AKT3/AKT1/AKT2.
  AKT3/AKT1/AKT2 inhibits GSK3B.
  GSK3B inhibits CTNNB1.
  CTNNB1 induces expression of CCND1 and MYC.
  GNAI3 group inhibits ADCY2 group (ADCY2, ADCY3, ADCY4, ADCY5, ADCY6, ADCY7, ADCY8, ADCY9, 105541972 [ADCY1]).
  ADCY2 group indirectly activates PRKACG/PRKACB/PRKACA.
  PRKACG/PRKACB/PRKACA indirectly activates CTNNB1.
  105548339 [GNAS]/105548340 [GNAS] activates ADCY2 group.
  GNA12/GNA13 activates ARHGEF1 group (ARHGEF1, ARHGEF11, ARHGEF12, AKAP13).
  ARHGEF1 group activates RHOA.
  RHOA activates ROCK1/ROCK2.
  ROCK1/ROCK2 activates CTNNB1.
  IL6 activates IL6R.
  IL6R activates JAK1.
  JAK1 activates STAT3.
  STAT3 induces expression of CCND1, PTGS2 and VEGFA.
  GNB1 group activates PLCB2 group.
  GNB1 group indirectly activates RHOA.
  RHOA indirectly activates MAP2K6.
  MAP2K6 activates MAPK11 group (MAPK11, MAPK12, MAPK14, MAPK13).
  MAPK11 group indirectly activates CREB1 group (CREB1, ATF2, ATF4, CREB3L3, CREB3, CREB3L2, CREB3L4, CREB3L1, CREB5, ATF6B).
  CXCR4 activates GNB1 group.
  PRKACG/PRKACB/PRKACA activates CREB1 group.
  Calcium cation activates PRKCA/PRKCB/PRKCG.
  PRKCA/PRKCB/PRKCG indirectly activates PTK2B.
  PTK2B activates the complex of PTK2 + CRKL/CRK + BCAR1 + 105527924 [PXN].
  IL10RA/IL10RB activates JAK1.
  The complex of TAP1/TAP2 + TAPBP binds the complex of PDIA3 + CALR/105534939 [CALR].
  The complex of PDIA3 + CALR/105534939 [CALR] binds 105533269 [MHC1] group (105533269 [MHC1], 105533649 [MHC1], 105533654 [MHC1], 105535298 [MHC1], 105536048 [MHC1], 105540194 [MHC1], 105541160 [MHC1], 105550871 [MHC1], 105550892 [MHC1], 105553110 [MHC1], 105554853 [MHC1]).
  105533269 [MHC1] group binds B2M.
  CDKN2A inhibits MDM2.
  MDM2 inhibits TP53.
  TP53 induces expression of CDKN1A.
  CDKN1A inhibits the complex of CDK4/CDK6 + CCND1.
  The complex of CDK4/CDK6 + CCND1 phosphorylates RB1.
  RB1 dissociates from E2F1/E2F2/E2F3.
  CCL5 activates CCR1/CCR3/CCR5.
  CDKN2A inhibits the complex of CDK4/CDK6 + CCND1.
  TNFRSF1A binds TRADD.
  TRADD activates 105544509 [FADD]/105544531 [FADD].
  105544509 [FADD]/105544531 [FADD] activates CASP8.
  CASP8 activates BID and CASP3/105552669 [CASP3].
  BID activates BAX and BAK1.
  BAK1 activates 105533249 [CYC] group (105533249 [CYC], 105549520 [CYC], 105553485 [CYC], 105553918 [CYC]).
  105533249 [CYC] group activates CASP9.
  CASP9 activates CASP3/105552669 [CASP3].
  BAX activates 105533249 [CYC] group.
  FASLG activates FAS.
  FAS activates 105544509 [FADD]/105544531 [FADD].

[Genes]
  PIK3CA (105539923): phosphatidylinositol 4,5-bisphosphate 3-kinase catalytic subunit alpha isoform [K00922; EC 2.7.1.153]
  PIK3CD (105549588): phosphatidylinositol 4,5-bisphosphate 3-kinase catalytic subunit delta isoform [K00922; EC 2.7.1.153]
  PIK3CB (105552763): phosphatidylinositol 4,5-bisphosphate 3-kinase catalytic subunit beta isoform [K00922; EC 2.7.1.153]
  CDK4 (105545589): cyclin-dependent kinase 4 isoform X1 [K02089; EC 2.7.11.22]
  CDK6 (105552568): cyclin-dependent kinase 6 [K02091; EC 2.7.11.22]
  CTNNB1 (105542652): catenin beta-1 isoform X1 [K02105]
  BAX (105539167): apoptosis regulator BAX isoform X1 [K02159]
  CALM2 (105528838): calmodulin isoform X1 [K02183]
  CALML4 (105530955): LOW QUALITY PROTEIN: calmodulin-like protein 4 [K02183]
  CALM3 (105531569): calmodulin isoform X1 [K02183]
  CALM1 (105535291): calmodulin isoform X1 [K02183]
  CALML3 (105535727): calmodulin-like protein 3 [K02183]
  CALML5 (105535728): calmodulin-like protein 5 [K02183]
  CALML6 (105544662): calmodulin-like protein 6 isoform X1 [K02183]
  105552669: caspase 3 [K02187; EC 3.4.22.56]
  CASP3 (105553959): caspase-3 [K02187; EC 3.4.22.56]
  105544509: FAS-associated death domain protein [K02373]
  105544531: FAS-associated death domain protein [K02373]
  NFKB1 (105548314): nuclear factor NF-kappa-B p105 subunit isoform X1 [K02580]
  PIK3R3 (105531763): phosphatidylinositol 3-kinase regulatory subunit gamma isoform X1 [K02649]
  PIK3R1 (105543389): phosphatidylinositol 3-kinase regulatory subunit alpha isoform X1 [K02649]
  PIK3R2 (105547376): phosphatidylinositol 3-kinase regulatory subunit beta [K02649]
  PRKCA (105548239): protein kinase C alpha type [K02677; EC 2.7.11.13]
  HRAS (105549333): GTPase HRas isoform X1 [K02833]
  RIPK1 (105542896): receptor-interacting serine/threonine-protein kinase 1 [K02861; EC 2.7.11.1]
  GSK3B (105544615): glycogen synthase kinase-3 beta isoform X1 [K03083; EC 2.7.11.26]
  SOS1 (105551898): son of sevenless homolog 1 [K03099]
  SOS2 (105553627): son of sevenless homolog 2 [K03099]
  TNF (105554159): tumor necrosis factor [K03156]
  TNFRSF1A (105541778): tumor necrosis factor receptor superfamily member 1A [K03158]
  TRADD (105551442): tumor necrosis factor receptor type 1-associated DEATH domain protein [K03171]
  TRAF2 (105543266): TNF receptor-associated factor 2 [K03173; EC 2.3.2.27]
  CCR1 (105540432): C-C chemokine receptor type 1 [K04176]
  CCR3 (105540431): C-C chemokine receptor type 3 [K04178]
  CCR5 (105540428): C-C chemokine receptor type 5 [K04180]
  CXCR4 (105532190): C-X-C chemokine receptor type 4 isoform X1 [K04189]
  PTGER1 (105540984): prostaglandin E receptor 1 [K04258]
  PTGER2 (105553603): prostaglandin E receptor 2 [K04259]
  PTGER3 (105537933): prostaglandin E receptor 3 [K04260]
  PTGER4 (105529183): LOW QUALITY PROTEIN: prostaglandin E2 receptor EP4 subtype [K04261]
  PRKACG (105532068): cAMP-dependent protein kinase catalytic subunit gamma [K04345; EC 2.7.11.11]
  PRKACB (105538055): cAMP-dependent protein kinase catalytic subunit beta isoform X1 [K04345; EC 2.7.11.11]
  PRKACA (105540992): cAMP-dependent protein kinase catalytic subunit alpha isoform X1 [K04345; EC 2.7.11.11]
  GNA12 (105537343): guanine nucleotide-binding protein subunit alpha-12 [K04346]
  105550079: guanine nucleotide-binding protein G(I)/G(S)/G(O) subunit gamma-7-like [K04347]
  GNG12 (105550105): guanine nucleotide-binding protein G(I)/G(S)/G(O) subunit gamma-12 [K04347]
  PPP3CA (105529928): serine/threonine-protein phosphatase 2B catalytic subunit alpha isoform isoform X1 [K04348; EC 3.1.3.16]
  PPP3CC (105531014): serine/threonine-protein phosphatase 2B catalytic subunit gamma isoform isoform X1 [K04348; EC 3.1.3.16]
  PPP3CB (105547498): serine/threonine-protein phosphatase 2B catalytic subunit beta isoform isoform X1 [K04348; EC 3.1.3.16]
  EGFR (105529594): epidermal growth factor receptor [K04361; EC 2.7.10.1]
  PDGFRA (105529382): platelet-derived growth factor receptor alpha isoform X1 [K04363; EC 2.7.10.1]
  GRB2 (105538707): growth factor receptor-bound protein 2 isoform X1 [K04364]
  RAF1 (105542175): RAF proto-oncogene serine/threonine-protein kinase isoform X1 [K04366; EC 2.7.11.1]
  MAP2K1 (105530797): dual specificity mitogen-activated protein kinase kinase 1 [K04368; EC 2.7.12.2]
  MAP2K2 (105530027): dual specificity mitogen-activated protein kinase kinase 2 [K04369; EC 2.7.12.2]
  MAPK3 (105541405): mitogen-activated protein kinase 3 isoform X1 [K04371; EC 2.7.11.24]
  MAPK1 (105544764): mitogen-activated protein kinase 1 [K04371; EC 2.7.11.24]
  ATF4 (105538852): cyclic AMP-dependent transcription factor ATF-4 isoform X1 [K04374]
  ELK1 (105541696): ETS domain-containing protein Elk-1 [K04375]
  MYC (105537628): myc proto-oncogene protein [K04377]
  IL1R1 (105531618): interleukin-1 receptor type 1 [K04386]
  FASLG (105554126): tumor necrosis factor ligand superfamily member 6 isoform X1 [K04389]
  FAS (105552455): tumor necrosis factor receptor superfamily member 6 isoform X1 [K04390]
  105546567: ras-related protein Rac1-like [K04392]
  RAC1 (105551438): ras-related C3 botulinum toxin substrate 1 [K04392]
  CASP8 (105535422): caspase-8 isoform X1 [K04398; EC 3.4.22.61]
  CASP9 (105549432): caspase-9 isoform X1 [K04399; EC 3.4.22.62]
  MAP2K6 (105544191): dual specificity mitogen-activated protein kinase kinase 6 [K04433; EC 2.7.12.2]
  CRKL (105544751): crk-like protein [K04438]
  CRK (105553544): adapter molecule crk [K04438]
  MAPK11 (105543603): mitogen-activated protein kinase 11 [K04441; EC 2.7.11.24]
  MAPK12 (105543619): mitogen-activated protein kinase 12 [K04441; EC 2.7.11.24]
  MAPK14 (105544221): mitogen-activated protein kinase 14 isoform X1 [K04441; EC 2.7.11.24]
  MAPK13 (105544400): mitogen-activated protein kinase 13 [K04441; EC 2.7.11.24]
  NFATC1 (105536518): nuclear factor of activated T-cells, cytoplasmic 1 [K04446]
  ATF2 (105548041): cyclic AMP-dependent transcription factor ATF-2 isoform X1 [K04450]
  TP53 (105549866): cellular tumor antigen p53 isoform X1 [K04451]
  AKT3 (105540494): RAC-gamma serine/threonine-protein kinase isoform X1 [K04456; EC 2.7.11.1]
  AKT1 (105541755): RAC-alpha serine/threonine-protein kinase [K04456; EC 2.7.11.1]
  AKT2 (105542359): RAC-beta serine/threonine-protein kinase [K04456; EC 2.7.11.1]
  CHUK (105537745): inhibitor of nuclear factor kappa-B kinase subunit alpha [K04467; EC 2.7.11.10]
  CCND1 (105544506): G1/S-specific cyclin-D1 [K04503]
  RHOA (105540348): transforming protein RhoA [K04513]
  ROCK1 (105551188): rho-associated protein kinase 1 [K04514; EC 2.7.11.39]
  IL1B (105530451): interleukin-1 beta isoform X1 [K04519]
  GNAO1 (105533439): guanine nucleotide-binding protein G(o) subunit alpha isoform X1 [K04534]
  GNB1 (105544663): guanine nucleotide-binding protein G(I)/G(S)/G(T) subunit beta-1 isoform X1 [K04536]
  GNB2 (105543670): guanine nucleotide-binding protein G(I)/G(S)/G(T) subunit beta-2 [K04537]
  GNB4 (105539926): guanine nucleotide-binding protein subunit beta-4 [K04538]
  GNB5 (105544043): LOW QUALITY PROTEIN: guanine nucleotide-binding protein subunit beta-5 [K04539]
  GNG3 (105549051): guanine nucleotide-binding protein G(I)/G(S)/G(O) subunit gamma-3 [K04540]
  GNGT1 (105535557): guanine nucleotide-binding protein G(T) subunit gamma-T1 [K04548]
  GNGT2 (105553288): guanine nucleotide-binding protein G(I)/G(S)/G(O) subunit gamma-T2 [K04549]
  GNAI3 (105530947): guanine nucleotide-binding protein G(k) subunit alpha [K04630]
  GNAI1 (105543912): guanine nucleotide-binding protein G(i) subunit alpha-1 [K04630]
  GNAI2 (105548989): guanine nucleotide-binding protein G(i) subunit alpha-2 isoform X1 [K04630]
  105548339: guanine nucleotide-binding protein G(s) subunit alpha isoforms XLas isoform X1 [K04632]
  105548340: neuroendocrine secretory protein 55 [K04632]
  GNAQ (105542500): guanine nucleotide-binding protein G(q) subunit alpha [K04634]
  GNA11 (105530008): guanine nucleotide-binding protein subunit alpha-11 [K04635]
  GNA13 (105532531): guanine nucleotide-binding protein subunit alpha-13 [K04639]
  SP1 (105554908): transcription factor Sp1 [K04684]
  RPS6KB1 (105539063): ribosomal protein S6 kinase beta-1 isoform X1 [K04688; EC 2.7.11.1]
  RPS6KB2 (105544470): ribosomal protein S6 kinase beta-2 [K04688; EC 2.7.11.1]
  STAT3 (105552958): signal transducer and activator of transcription 3 [K04692]
  BID (105542917): BH3-interacting domain death agonist isoform X1 [K04726]
  NFKBIA (105550156): NF-kappa-B inhibitor alpha isoform X1 [K04734]
  RELA (105528449): transcription factor p65 isoform X1 [K04735]
  ITPR1 (105528641): inositol 1,4,5-trisphosphate receptor type 1 [K04958]
  ITPR2 (105555461): inositol 1,4,5-trisphosphate receptor type 2 [K04959]
  ITPR3 (105544182): inositol 1,4,5-trisphosphate receptor type 3 isoform X1 [K04960]
  CXCR2 (105528027): C-X-C chemokine receptor type 2 [K05050]
  IL6R (105544816): interleukin-6 receptor subunit alpha isoform X1 [K05055]
  IL10RA (105528209): interleukin-10 receptor subunit alpha [K05134]
  IL10RB (105546378): interleukin-10 receptor subunit beta [K05135]
  IL6 (105534984): interleukin-6 isoform X1 [K05405]
  105533617: C-C motif chemokine 3 [K05408]
  CCL3 (105553345): C-C motif chemokine 3 [K05408]
  TBK1 (105534224): serine/threonine-protein kinase TBK1 [K05410; EC 2.7.11.10]
  IRF3 (105528977): interferon regulatory factor 3 isoform X1 [K05411]
  105533798: interferon alpha [K05414]
  IFNA8 (105533799): interferon alpha-8 [K05414]
  IFNA2 (105533800): interferon alpha-2 [K05414]
  IFNA6 (105537891): interferon alpha-6 [K05414]
  105537892: interferon alpha [K05414]
  105537894: interferon alpha [K05414]
  IFNB1 (105545746): interferon beta [K05415]
  VEGFA (105544346): vascular endothelial growth factor A isoform X1 [K05448]
  CX3CL1 (105533397): C-X3-C motif chemokine 1 [K05508]
  TAP1 (105531118): LOW QUALITY PROTEIN: antigen peptide transporter 1 [K05653; EC 7.4.2.14]
  TAP2 (105531116): antigen peptide transporter 2 [K05654; EC 7.4.2.14]
  SRC (105535793): proto-oncogene tyrosine-protein kinase Src [K05704; EC 2.7.10.2]
  PTK2 (105546847): focal adhesion kinase 1 [K05725; EC 2.7.10.2]
  BCAR1 (105537242): LOW QUALITY PROTEIN: breast cancer anti-estrogen resistance protein 1 [K05726]
  105527924: paxillin [K05760]
  PLCB2 (105546224): 1-phosphatidylinositol 4,5-bisphosphate phosphodiesterase beta-2 [K05858; EC 3.1.4.11]
  PLCB3 (105549095): 1-phosphatidylinositol 4,5-bisphosphate phosphodiesterase beta-3 isoform X1 [K05858; EC 3.1.4.11]
  PLCB1 (105552818): 1-phosphatidylinositol 4,5-bisphosphate phosphodiesterase beta-1 [K05858; EC 3.1.4.11]
  PLCB4 (105553023): 1-phosphatidylinositol 4,5-bisphosphate phosphodiesterase beta-4 [K05858; EC 3.1.4.11]
  CREB1 (105549382): cyclic AMP-responsive element-binding protein 1 isoform X1 [K05870]
  PTK2B (105542344): protein-tyrosine kinase 2-beta isoform X1 [K05871; EC 2.7.10.2]
  PPP3R2 (105546762): calcineurin subunit B type 2 [K06268]
  ITGAV (105553894): integrin alpha-V isoform X1 [K06487]
  ITGB3 (105534546): integrin beta-3 isoform X1 [K06493]
  RB1 (105552849): retinoblastoma-associated protein [K06618]
  E2F3 (105552485): transcription factor E2F3 [K06620]
  CDKN2A (105533792): cyclin-dependent kinase inhibitor 2A [K06621]
  CDKN1A (105544234): LOW QUALITY PROTEIN: cyclin-dependent kinase inhibitor 1 [K06625]
  MDM2 (105537114): E3 ubiquitin-protein ligase Mdm2 isoform X1 [K06643; EC 2.3.2.27]
  105533269: class I histocompatibility antigen, Gogo-OKO alpha chain [K06751]
  105533649: LOW QUALITY PROTEIN: HLA class I histocompatibility antigen, A-30 alpha chain-like [K06751]
  105533654: LOW QUALITY PROTEIN: HLA class I histocompatibility antigen, A-30 alpha chain-like [K06751]
  105535298: mamu class I histocompatibility antigen, alpha chain F isoform X1 [K06751]
  105536048: HLA class I histocompatibility antigen, B-14 alpha chain isoform X1 [K06751]
  105540194: LOW QUALITY PROTEIN: HLA class I histocompatibility antigen, B-67 alpha chain-like [K06751]
  105541160: LOW QUALITY PROTEIN: HLA class I histocompatibility antigen, A-11 alpha chain-like [K06751]
  105550871: HLA class I histocompatibility antigen, B-14 alpha chain-like [K06751]
  105550892: LOW QUALITY PROTEIN: uncharacterized protein LOC105550892 [K06751]
  105553110: LOW QUALITY PROTEIN: patr class I histocompatibility antigen, alpha chain E [K06751]
  105554853: patr class I histocompatibility antigen, A-126 alpha chain-like isoform X1 [K06751]
  MTOR (105551388): serine/threonine-protein kinase mTOR [K07203; EC 2.7.11.1]
  TSC1 (105542939): hamartin isoform X1 [K07206]
  TSC2 (105529748): tuberin isoform X1 [K07207]
  RHEB (105542689): GTP-binding protein Rheb isoform X1 [K07208]
  IKBKB (105554929): inhibitor of nuclear factor kappa-B kinase subunit beta [K07209; EC 2.7.11.10]
  IKBKG (105534277): LOW QUALITY PROTEIN: NF-kappa-B essential modulator [K07210]
  ARHGEF12 (105528264): Rho guanine nucleotide exchange factor 12 [K07532]
  GNB3 (105541805): guanine nucleotide-binding protein G(I)/G(S)/G(T) subunit beta-3 isoform X1 [K07825]
  GNG2 (105553607): guanine nucleotide-binding protein G(I)/G(S)/G(O) subunit gamma-2 isoform X1 [K07826]
  KRAS (105550009): GTPase KRas [K07827]
  NRAS (105554356): GTPase NRas isoform X1 [K07828]
  RAC2 (105538902): ras-related C3 botulinum toxin substrate 2 isoform X1 [K07860]
  RAC3 (105531520): ras-related C3 botulinum toxin substrate 3 [K07861]
  105541972: uncharacterized protein LOC105541972 [K08041; EC 4.6.1.1]
  ADCY2 (105535662): adenylate cyclase type 2 [K08042; EC 4.6.1.1]
  ADCY3 (105534027): adenylate cyclase type 3 [K08043; EC 4.6.1.1]
  ADCY4 (105532738): adenylate cyclase type 4 [K08044; EC 4.6.1.1]
  ADCY5 (105533183): adenylate cyclase type 5 [K08045; EC 4.6.1.1]
  ADCY6 (105544918): adenylate cyclase type 6 isoform X1 [K08046; EC 4.6.1.1]
  ADCY7 (105545643): adenylate cyclase type 7 [K08047; EC 4.6.1.1]
  ADCY8 (105530895): adenylate cyclase type 8 isoform X1 [K08048; EC 4.6.1.1]
  ADCY9 (105541508): adenylate cyclase type 9 [K08049; EC 4.6.1.1]
  B2M (105548183): beta-2-microglobulin isoform X1 [K08055]
  PDIA3 (105549349): protein disulfide-isomerase A3 [K08056; EC 5.3.4.1]
  105534939: LOW QUALITY PROTEIN: calreticulin-like [K08057]
  CALR (105550058): calreticulin [K08057]
  TAPBP (105544168): tapasin isoform X1 [K08058]
  105533249: cytochrome c-like [K08738]
  105549520: cytochrome c-like [K08738]
  105553485: cytochrome c [K08738]
  105553918: cytochrome c-like [K08738]
  CREB5 (105533710): cyclic AMP-responsive element-binding protein 5 isoform X1 [K09047]
  CREB3L3 (105530028): LOW QUALITY PROTEIN: cyclic AMP-responsive element-binding protein 3-like protein 3 [K09048]
  CREB3 (105539715): cyclic AMP-responsive element-binding protein 3 [K09048]
  CREB3L2 (105550535): cyclic AMP-responsive element-binding protein 3-like protein 2 [K09048]
  CREB3L4 (105554054): cyclic AMP-responsive element-binding protein 3-like protein 4 [K09048]
  CREB3L1 (105554841): cyclic AMP-responsive element-binding protein 3-like protein 1 [K09048]
  ATF6B (105531497): cyclic AMP-dependent transcription factor ATF-6 beta isoform X1 [K09049]
  E2F2 (105538086): transcription factor E2F2 [K09389]
  TRAF5 (105536404): TNF receptor-associated factor 5 [K09849]
  CXCL8 (105531135): interleukin-8 isoform X1 [K10030]
  JAK1 (105543512): tyrosine-protein kinase JAK1 [K11217; EC 2.7.10.2]
  PTGS2 (105553184): prostaglandin G/H synthase 2 [K11987; EC 1.14.99.1]
  ARHGEF1 (105541860): Rho guanine nucleotide exchange factor 1 [K12330]
  ARHGEF11 (105548673): Rho guanine nucleotide exchange factor 11 [K12331]
  CCL5 (105553358): C-C motif chemokine 5 [K12499]
  STING1 (105551820): stimulator of interferon genes protein [K12654]
  105533615: C-C motif chemokine 4 isoform X1 [K12964]
  105539032: C-C motif chemokine 4-like [K12964]
  BAK1 (105544178): bcl-2 homologous antagonist/killer isoform X1 [K14021]
  CCL2 (105530865): C-C motif chemokine 2 [K14624]
  AKAP13 (105551272): A-kinase anchor protein 13 [K16529]
  NFATC2 (105538293): nuclear factor of activated T-cells, cytoplasmic 2 [K17332]
  NFATC3 (105552369): nuclear factor of activated T-cells, cytoplasmic 3 [K17333]
  NFATC4 (105532740): nuclear factor of activated T-cells, cytoplasmic 4 [K17334]
  ROCK2 (105528513): rho-associated protein kinase 2 [K17388; EC 2.7.11.39]
  E2F1 (105528432): transcription factor E2F1 [K17454]
  CGAS (105544565): cyclic GMP-AMP synthase [K17834; EC 2.7.7.86]
  PRKCB (105545146): protein kinase C beta type [K19662; EC 2.7.11.13]
  PRKCG (105539692): protein kinase C gamma type [K19663; EC 2.7.11.13]
  TAPBPL (105541783): tapasin-related protein [K28445]
